Mycobacterium tuberculosis H37Rv H37Rv; TMC 102
===============================================

Carbohydrate-active enzymes of this genome, by CAZy family (locus or protein name [GenBank protein]).
Taxonomy ID: 83332
Lineage: cellular organisms; Bacteria; Bacillati; Actinomycetota; Actinomycetes; Mycobacteriales; Mycobacteriaceae; Mycobacterium; Mycobacterium tuberculosis complex; Mycobacterium tuberculosis
Glycoside Hydrolases (GH) in 28 proteins; GlycosylTransferases (GT) in 43 proteins; Carbohydrate Esterases (CE) in 15 proteins; Carbohydrate-Binding Modules (CBM) in 6 proteins

GH3
  LH57_01030 [AIR12909.1]
  LH57_01305 [AIR12962.1]
GH5
  LH57_16900 [AIR15877.1]
GH6
  LH57_00350 [AIR12781.1]
GH12
  LH57_05990 (fragment) [AIR13835.1]
GH13
  LH57_00710 [AIR12847.1]
  LH57_08550 [AIR14316.1]
  LH57_07270 [AIR14074.1]
  LH57_13515 [AIR15239.1]
GH15
  LH57_13120 [AIR15166.1]
GH16
  LH57_01715 [AIR13037.1]
GH38
  LH57_03510 (fragment) [AIR13375.1]
GH57
  LH57_16550 [AIR15811.1]
GH65
  LH57_10935 [AIR14756.1]
  LH57_18575 [AIR16195.1]
GH76
  LH57_01965 [AIR13085.1]
GH77
  LH57_09745 [AIR14531.1]
GH92
  LH57_03130 [AIR13309.1]
GHnc
  LH57_05580 [AIR13759.1]
  LH57_13395 [AIR15217.1]
  LH57_21215 [AIR16690.1]
  LH57_13030 [AIR15149.1]
  LH57_04725 [AIR13600.1]
  LH57_06735 [AIR13976.1]
  LH57_10260 [AIR14632.1]
GT1
  LH57_16150 [AIR15738.1]
  LH57_08355 [AIR14278.1]
  LH57_08365 [AIR14280.1]
  LH57_16130 [AIR15734.1]
  LH57_14985 [AIR15512.1]
GT2
  LH57_08335 [AIR14274.1]
  LH57_11165 [AIR16719.1]
  LH57_02890 [AIR13265.1]
  LH57_20755 [AIR16601.1]
  LH57_20625 [AIR16575.1]
  LH57_03760 [AIR13425.1]
  LH57_08315 [AIR14270.1]
  LH57_17855 [AIR16058.1]
  LH57_20645 [AIR16579.1]
  LH57_08305 [AIR14268.1]
  LH57_08225 [AIR14252.1]
  LH57_08325 [AIR14272.1]
  LH57_16120 [AIR15732.1]
  LH57_19775 [AIR16419.1]
GT4
  LH57_14280 [AIR15383.1]
  LH57_16555 [AIR15812.1]
  LH57_06640 [AIR13958.1]
  LH57_11920 [AIR14941.1]
  LH57_01235 [AIR12948.1]
  LH57_02980 [AIR13283.1]
  LH57_02595 [AIR13209.1]
GT20
  LH57_19035 [AIR16284.1]
GT28
  LH57_11740 [AIR14905.1]
GT35
  LH57_07275 [AIR14075.1]
GT39
  LH57_05470 [AIR13739.1]
GT51
  LH57_20065 [AIR16470.1]
  LH57_00285 [AIR12769.1]
GT53
  LH57_20680 [AIR16586.1]
  Decaprenyl-P-β-D-arabinose: α-D-arabinofuranosyltransferase (EmbA;LH57_20685) [AIR16587.1]
  Decaprenyl-P-β-D-arabinose: α-D-arabinofuranosyltransferase (EmbB;LH57_20690) [AIR16588.1]
GT81
  glucosyl-3-phosphoglycerate synthase (LH57_06620) [AIR13955.1]
GT83
  LH57_08930 [AIR14387.1]
GT85
  LH57_20675 (fragment) [AIR16585.1]
GT87
  LH57_06375 (PimE) [AIR13906.1]
  LH57_11885 [AIR14934.1]
GT89
  LH57_20740 [AIR16598.1]
GTnc
  LH57_08360 [AIR14279.1]
  LH57_14650 [AIR15446.1]
CE1
  LH57_20730 [AIR16596.1]
  LH57_00725 [AIR12850.1]
  LH57_20735 [AIR16597.1]
  LH57_10270 [AIR14634.1]
  LH57_05160 (fragment) [AIR13681.1]
CE4
  LH57_06025 [AIR13840.1]
CE5
  LH57_18845 [AIR16246.1]
  LH57_12525 [AIR15056.1]
  LH57_18850 [AIR16247.1]
  LH57_10805 [AIR14730.1]
  LH57_09600 (fragment) [AIR14510.1]
  LH57_20295 [AIR16514.1]
CE9
  LH57_18215 [AIR16126.1]
CE14
  LH57_06435 [AIR13918.1]
  LH57_05935 [AIR13824.1]
CBM2
  LH57_10825 [AIR14734.1]
CBM13
  LH57_07765 [AIR14167.1]
CBM48+GH13
  LH57_08545 [AIR14315.1]
  LH57_08555 [AIR14317.1]
  LH57_07265 [AIR14073.1]
CBM50+CBM50+CBM50
  LH57_07030 [AIR14032.1]